Glycolysis in Azospirillum palustre

Class: Carbohydrate degradation. Proteins placed by automatic annotation (unreviewed entries).

Sub-pathway: D-glyceraldehyde 3-phosphate and glycerone phosphate from D-glucose
Step 2 of 4: glucose-6-phosphate isomerase (EC 5.3.1.9). Genes: pgi (CRT60_31695, A0A2B8B8W5)
  alpha-D-glucose 6-phosphate = beta-D-fructose 6-phosphate [RHEA:11816]
Step 3 of 4: 6-phosphofructokinase (EC 2.7.1.11). Genes: pfkA (CRT60_27255, A0A2B8AX77)
  beta-D-fructose 6-phosphate + ATP = beta-D-fructose 1,6-bisphosphate + ADP + H(+) [RHEA:16109]
Step 4 of 4: fructose-bisphosphate aldolase (EC 4.1.2.13). Genes: CRT60_13505 (A0A2B8BI64)
  beta-D-fructose 1,6-bisphosphate = D-glyceraldehyde 3-phosphate + dihydroxyacetone phosphate [RHEA:14729]

Sub-pathway: D-glyceraldehyde 3-phosphate from glycerone phosphate
Step 1 of 1: triose-phosphate isomerase (EC 5.3.1.1). Genes: tpiA (CRT60_27655, A0A2B8B7W3)
  D-glyceraldehyde 3-phosphate = dihydroxyacetone phosphate [RHEA:18585]

Sub-pathway: pyruvate from D-glyceraldehyde 3-phosphate
Step 2 of 5: phosphoglycerate kinase (EC 2.7.2.3). Genes: pgk (CRT60_23390, A0A2B8B2E7)
  (2R)-3-phosphoglycerate + ATP = (2R)-3-phospho-glyceroyl phosphate + ADP [RHEA:14801]
Step 3 of 5: phosphoglycerate mutase (2,3-diphosphoglycerate-dependent) (EC 5.4.2.11); phosphoglycerate mutase (2,3-diphosphoglycerate-independent) (EC 5.4.2.12). Genes: gpmI (CRT60_24655, A0A2B8B5M7), gpmA (CRT60_17195, A0A2B8BD22)
  (2R)-2-phosphoglycerate = (2R)-3-phosphoglycerate [RHEA:15901]
Step 5 of 5: pyruvate kinase (EC 2.7.1.40). Genes: pyk (CRT60_15735, A0A2B8BCC4), pyk (CRT60_17715, A0A2B8BHM7), pyk (CRT60_06330, A0A2B8BJ79)
  pyruvate + ATP = phosphoenolpyruvate + ADP + H(+) [RHEA:18157]

Not placed at a step:
Other members. Genes: CRT60_09970 (A0A2B8BFZ0), CRT60_13930 (A0A2B8BHV5)
